Organism: Homo sapiens
Evidence: text mining, prediction, high-throughput screens or automatic expansion of pathway diagrams; not curated as such by hand

Text-mined or predicted regulation:
SPI1 (Transcription factor PU.1) induces transcription of [this gene product] [ExTRI; PMID 20696839]
Transcription factors without a cited paper, each regulates transcription of [this gene product]: CTCF, FOS, PRDM14, STAT1, TFAP2C [PAZAR, DoRothEA confidence D]

Intercellular roles and location: cell surface, receptor, transmembrane, transporter

Target: SLC6A7
Identifier: Q99884
Protein name: Sodium-dependent proline transporter